A KEGG organism pathway
Organism: Nipponia nippon (crested ibis) (Eukaryotes > Animals > Birds > other Neoaves)
Projected from a reference pathway through KEGG orthologs, so not all of it need apply to this organism.

Interactions and regulation (reference wiring, genes placed by orthology):
Key: -> activation, -| inhibition, => induced expression, =| repressed expression, --- binding, -+- dissociation, ..> indirect effect, -/- lost interaction, ... state change.
GNRH1 -> 104017056 [GNRHR]/104017188 [GNRHR]/104021683 [GNRHR]
104017056 [GNRHR]/104017188 [GNRHR]/104021683 [GNRHR] -> GNAS; GNAQ/GNA11
GNAS -> ADCY1 group (ADCY1, ADCY2, ADCY3, ADCY5, ADCY6, ADCY7, ADCY8, ADCY9)
ADCY1 group is linked to PRKACB via 3',5'-Cyclic AMP
PRKACB -> ATF4 (phosphorylation)
GNAQ/GNA11 -> PLCB2/PLCB4/PLCB1
PLCB2/PLCB4/PLCB1 is linked to ITPR1/ITPR2/ITPR3 via D-myo-Inositol 1,4,5-trisphosphate
PLCB2/PLCB4/PLCB1 is linked to PRKCA via Diacylglycerol
ITPR1/ITPR2/ITPR3 is linked to CALML3 group (CALML3, CALM3, CALML4, CALM2, CALM1) via Calcium cation
CALML3 group -> CAMK2A group (CAMK2A, CAMK2G, CAMK2D, CAMK2B)

Genes:
GNRH1 (104019523): progonadoliberin-1 [K05252]
104017056: gonadotropin-releasing hormone II receptor-like [K04280]
104017188: gonadotropin-releasing hormone receptor-like [K04280]
104021683: gonadotropin-releasing hormone II receptor-like [K04280]
GNAS (104013042): guanine nucleotide-binding protein G(s) subunit alpha isoform X1 [K04632]
ADCY1 (104015394): adenylate cyclase type 1 [K08041; EC 4.6.1.1]
ADCY2 (104018888): adenylate cyclase type 2 [K08042; EC 4.6.1.1]
ADCY3 (104014763): LOW QUALITY PROTEIN: adenylate cyclase type 3 [K08043; EC 4.6.1.1]
ADCY5 (104018815): LOW QUALITY PROTEIN: adenylate cyclase type 5 [K08045; EC 4.6.1.1]
ADCY6 (104019883): LOW QUALITY PROTEIN: adenylate cyclase type 6 [K08046; EC 4.6.1.1]
ADCY7 (104011289): adenylate cyclase type 7 [K08047; EC 4.6.1.1]
ADCY8 (104016868): adenylate cyclase type 8 [K08048; EC 4.6.1.1]
ADCY9 (104023465): adenylate cyclase type 9 [K08049; EC 4.6.1.1]
PRKACB (104015461): cAMP-dependent protein kinase catalytic subunit beta isoform X1 [K04345; EC 2.7.11.11]
ATF4 (104021625): cyclic AMP-dependent transcription factor ATF-4 [K04374]
GNAQ (104020875): LOW QUALITY PROTEIN: guanine nucleotide-binding protein G(q) subunit alpha [K04634]
GNA11 (104016271): guanine nucleotide-binding protein subunit alpha-11 [K04635]
PLCB2 (104020525): 1-phosphatidylinositol 4,5-bisphosphate phosphodiesterase beta-2 [K05858; EC 3.1.4.11]
PLCB4 (104022433): 1-phosphatidylinositol 4,5-bisphosphate phosphodiesterase beta-4 isoform X1 [K05858; EC 3.1.4.11]
PLCB1 (104022482): 1-phosphatidylinositol 4,5-bisphosphate phosphodiesterase beta-1 [K05858; EC 3.1.4.11]
ITPR1 (104016945): inositol 1,4,5-trisphosphate receptor type 1 isoform X1 [K04958]
ITPR2 (104012694): inositol 1,4,5-trisphosphate receptor type 2 [K04959]
ITPR3 (104013165): inositol 1,4,5-trisphosphate receptor type 3 [K04960]
CALML3 (104010482): calmodulin-like protein 3 [K02183]
CALM3 (104011816): calmodulin-like [K02183]
CALML4 (104017200): calmodulin-like protein 4 [K02183]
CALM2 (104021521): calmodulin [K02183]
CALM1 (104022221): LOW QUALITY PROTEIN: calmodulin [K02183]
CAMK2A (104014199): calcium/calmodulin-dependent protein kinase type II subunit alpha isoform X1 [K04515; EC 2.7.11.17]
CAMK2G (104016939): calcium/calmodulin-dependent protein kinase type II subunit gamma [K04515; EC 2.7.11.17]
CAMK2D (104019154): calcium/calmodulin-dependent protein kinase type II subunit delta [K04515; EC 2.7.11.17]
CAMK2B (104022609): calcium/calmodulin-dependent protein kinase type II subunit beta [K04515; EC 2.7.11.17]
PRKCA (104014361): protein kinase [K02677; EC 2.7.11.13]

The pathway described above: GnRH signaling pathway - Nipponia nippon (crested ibis)
KEGG pathway nni04912
Class: Organismal Systems > Endocrine system

Gonadotropin-releasing hormone (GnRH) secretion from the hypothalamus acts upon its receptor in the anterior pituitary to regulate the production and release of the gonadotropins, LH and FSH. The GnRHR is coupled to Gq/11 proteins to activate phospholipase C which transmits its signal to diacylglycerol (DAG) and inositol 1,4,5-trisphosphate (IP3). DAG activates the intracellular protein kinase C (PKC) pathway and IP3 stimulates release of intracellular calcium. In addition to the classical Gq/11, coupling of Gs is occasionally observed in a cell-specific fashion. Signaling downstream of protein kinase C (PKC) leads to transactivation of the epidermal growth factor (EGF) receptor and activation of mitogen-activated protein kinases (MAPKs), including extracellular-signal-regulated kinase (ERK), Jun N-terminal kinase (JNK) and p38 MAPK. Active MAPKs translocate to the nucleus, resulting in activation of transcription factors and rapid induction of early genes.
